Purine metabolism - Mannheimia granulomatis
KEGG pathway mgra00230
Organism: Mannheimia granulomatis (Prokaryotes > Bacteria > other Gammaproteobacteria > Mannheimia)
The steps and any description are KEGG's general ones. This genome's genes are matched to them by orthology.
Only part of this genome's gene assignments is listed here.
Class: Metabolism > Nucleotide metabolism

Adenine ribonucleotide biosynthesis, IMP => ADP,ATP (module M00049, complete in this genome)
Step 1: IMP => N6-(1,2-Dicarboxyethyl)-AMP. GTP + IMP + L-Aspartate <=> GDP + Orthophosphate + N6-(1,2-Dicarboxyethyl)-AMP (R01135, EC 6.3.4.4). Catalysed by adenylosuccinate synthase: A4G16_02140.
Step 2: N6-(1,2-Dicarboxyethyl)-AMP => AMP. N6-(1,2-Dicarboxyethyl)-AMP <=> Fumarate + AMP (R01083, EC 4.3.2.2). Catalysed by adenylosuccinate lyase: A4G16_03380.
Step 3: AMP <=> ADP. ATP + AMP <=> 2 ADP (R00127, EC 2.7.4.3). Catalysed by adenylate kinase: A4G16_06670.
Step 4: ADP <=> ATP. Reaction R00331.

Adenine ribonucleotide degradation, AMP => Urate (module M00958, partly present)
Step 1: AMP => IMP. Reaction R00181.
Step 2: IMP => Inosine. IMP + H2O <=> Inosine + Orthophosphate (R01126, EC 3.1.3.5). Catalysed by 5'-nucleotidase / UDP-sugar diphosphatase: ushA (A4G16_04160).
Step 3: From the substrate of step 1: AMP => Adenosine. AMP + H2O <=> Adenosine + Orthophosphate (R00183, EC 3.1.3.5). Catalysed by 5'-nucleotidase / UDP-sugar diphosphatase: ushA.
Step 4: Adenosine => Inosine. Adenosine + H2O <=> Inosine + Ammonia (R01560, EC 3.5.4.4). Catalysed by purine-nucleoside/S-methyl-5'-thioadenosine phosphorylase / adenosine deaminase: A4G16_04605.
Step 5: Inosine <=> Hypoxanthine. Inosine + Orthophosphate <=> Hypoxanthine + alpha-D-Ribose 1-phosphate (R01863, EC 2.4.2.1). Catalysed by purine-nucleoside/S-methyl-5'-thioadenosine phosphorylase / adenosine deaminase: A4G16_04605.
Step 6: Hypoxanthine => Xanthine. Reaction R01768 or R01769.
Step 7: Xanthine => Urate. Reaction R02103 or R02107.

Guanine ribonucleotide degradation, GMP => Urate (module M00959, partly present)
Step 1: GMP => Guanosine. GMP + H2O <=> Guanosine + Orthophosphate (R01227, EC 3.1.3.5). Catalysed by 5'-nucleotidase / UDP-sugar diphosphatase: ushA.
Step 2: Guanosine <=> Guanine. Guanosine + Orthophosphate <=> Guanine + alpha-D-Ribose 1-phosphate (R02147, EC 2.4.2.1). Catalysed by purine-nucleoside/S-methyl-5'-thioadenosine phosphorylase / adenosine deaminase: A4G16_04605.
Step 3: Guanine => Xanthine. Reaction R01676.
Step 4: Xanthine => Urate. Reaction R02103 or R02107.

Further reactions
5-Phospho-alpha-D-ribose 1-diphosphate + L-Glutamine => 5-Phosphoribosylamine. 5-Phosphoribosylamine + Diphosphate + L-Glutamate <=> L-Glutamine + 5-Phospho-alpha-D-ribose 1-diphosphate + H2O (R01072, EC 2.4.2.14). Catalysed by amidophosphoribosyltransferase: A4G16_03050.
5-Phosphoribosylamine => 5'-Phosphoribosylglycinamide. ATP + 5-Phosphoribosylamine + Glycine <=> ADP + Orthophosphate + 5'-Phosphoribosylglycinamide (R04144, EC 6.3.4.13). Catalysed by phosphoribosylamine---glycine ligase: A4G16_00910.
Aminoimidazole ribotide => 5-Carboxyamino-1-(5-phospho-D-ribosyl)imidazole. ATP + Aminoimidazole ribotide + HCO3- <=> ADP + Orthophosphate + 5-Carboxyamino-1-(5-phospho-D-ribosyl)imidazole (R07404, EC 6.3.4.18). Catalysed by 5-(carboxyamino)imidazole ribonucleotide synthase: A4G16_04185.
5-Carboxyamino-1-(5-phospho-D-ribosyl)imidazole <=> 1-(5-Phospho-D-ribosyl)-5-amino-4-imidazolecarboxylate (R07405, EC 5.4.99.18). Catalysed by 5-(carboxyamino)imidazole ribonucleotide mutase: A4G16_04195.
1-(5'-Phosphoribosyl)-5-amino-4-(N-succinocarboxamide)-imidazole <=> 1-(5'-Phosphoribosyl)-5-amino-4-imidazolecarboxamide. 1-(5'-Phosphoribosyl)-5-amino-4-(N-succinocarboxamide)-imidazole <=> Fumarate + 1-(5'-Phosphoribosyl)-5-amino-4-imidazolecarboxamide (R04559, EC 4.3.2.2). Catalysed by adenylosuccinate lyase: A4G16_03380.
AMP => Adenine. AMP + H2O <=> Adenine + D-Ribose 5-phosphate (R00182, EC 3.2.2.4). Catalysed by pyrimidine/purine-5'-nucleotide nucleosidase: A4G16_06225.
dAMP <=> dADP. ATP + dAMP <=> ADP + dADP (R01547, EC 2.7.4.3). Catalysed by adenylate kinase: A4G16_06670.
dAMP <=> Deoxyadenosine. dAMP + H2O <=> Deoxyadenosine + Orthophosphate (R02088, EC 3.1.3.5). Catalysed by 5'-nucleotidase / UDP-sugar diphosphatase: ushA.
Inosine => Hypoxanthine. Inosine + H2O <=> Hypoxanthine + D-Ribose (R01770, EC 3.2.2.2). Catalysed by inosine/uridine nucleosidase: rihB (A4G16_09705).
Adenosine <=> Adenine. Adenosine + Orthophosphate <=> Adenine + alpha-D-Ribose 1-phosphate (R01561, EC 2.4.2.1). Catalysed by purine-nucleoside/S-methyl-5'-thioadenosine phosphorylase / adenosine deaminase: A4G16_04605.
Xanthosine 5'-phosphate => Xanthosine. Xanthosine 5'-phosphate + H2O <=> Xanthosine + Orthophosphate (R02719, EC 3.1.3.5). Catalysed by 5'-nucleotidase / UDP-sugar diphosphatase: ushA.
Allantoate => (S)-Ureidoglycine. Allantoate + H2O <=> (S)-Ureidoglycine + Ammonia + CO2 (R02423, EC 3.5.3.9). Catalysed by allantoate deiminase: A4G16_03130.
(S)-Ureidoglycolate => Oxalureate. (S)-Ureidoglycolate + NAD+ <=> Oxalureate + NADH + H+ (R02935, EC 1.1.1.350). Catalysed by ureidoglycolate dehydrogenase (NAD+): A4G16_03105.
Carbamoyl phosphate => HCO3- + Ammonia. ATP + Ammonia + HCO3- <=> ADP + Carbamoyl phosphate + H2O (R00150, EC 2.7.2.2). Catalysed by carbamate kinase: A4G16_03115.
(S)-Ureidoglycolate => Oxalureate. (S)-Ureidoglycolate + NADP+ <=> Oxalureate + NADPH + H+ (R02936, EC 1.1.1.154). Catalysed by ureidoglycolate dehydrogenase (NAD+): A4G16_03105.
(S)-Ureidoglycine => Glycine + Oxalureate. (S)-Ureidoglycine + Glyoxylate <=> Glycine + Oxalureate (R10908, EC 2.6.1.112). Catalysed by (S)-ureidoglycine---glyoxylate transaminase: A4G16_03145.
dGMP <=> Deoxyguanosine. dGMP + H2O <=> Deoxyguanosine + Orthophosphate (R01968, EC 3.1.3.5). Catalysed by 5'-nucleotidase / UDP-sugar diphosphatase: ushA.
N6-Succino-2-amino-2'-deoxyadenylate => dZMP. N6-Succino-2-amino-2'-deoxyadenylate <=> dZMP + Fumarate (R12851, EC 4.3.2.2). Catalysed by adenylosuccinate lyase: A4G16_03380.
GTP => Guanosine 3'-diphosphate 5'-triphosphate. ATP + GTP <=> AMP + Guanosine 3'-diphosphate 5'-triphosphate (R00429, EC 2.7.6.5). Catalysed by GTP pyrophosphokinase: relA (A4G16_05385).
ADP-ribose => D-Ribose 5-phosphate. ADP-ribose + H2O <=> AMP + D-Ribose 5-phosphate (R01054, EC 3.6.1.13, 3.6.1.-). Catalysed by ADP-ribose diphosphatase: nudF (A4G16_07840); ADP compounds hydrolase: A4G16_07335.
2',3'-Cyclic AMP => 3'-AMP. 2',3'-Cyclic AMP + H2O <=> 3'-AMP (R03537, EC 3.1.4.16). Catalysed by 2',3'-cyclic-nucleotide 2'-phosphodiesterase / 3'-nucleotidase: A4G16_04365.
3'-AMP => Adenosine. 3'-AMP + H2O <=> Adenosine + Orthophosphate (R01562, EC 3.1.3.6). Catalysed by 2',3'-cyclic-nucleotide 2'-phosphodiesterase / 3'-nucleotidase: A4G16_04365.
2',3'-Cyclic GMP => Guanosine 3'-phosphate. 2',3'-Cyclic GMP + H2O <=> Guanosine 3'-phosphate (R05135, EC 3.1.4.16). Catalysed by 2',3'-cyclic-nucleotide 2'-phosphodiesterase / 3'-nucleotidase: A4G16_04365.
Guanosine 3'-phosphate => Guanosine. Guanosine 3'-phosphate + H2O <=> Guanosine + Orthophosphate (R02148, EC 3.1.3.6). Catalysed by 2',3'-cyclic-nucleotide 2'-phosphodiesterase / 3'-nucleotidase: A4G16_04365.

Modules complete in this genome
De novo purine biosynthesis, PRPP + glutamine => IMP (M00048)
Adenine ribonucleotide biosynthesis, IMP => ADP,ATP (M00049)
